N-acetylmuramate degradation in Rhodococcus erythropolis PR4

Class: Amino-sugar metabolism. Proteins placed by automatic annotation (unreviewed entries).

Member: N-acetylmuramic acid 6-phosphate etherase (EC 4.2.1.126). Genes: murQ (RER_12180, C0ZSV3)
  N-acetyl-D-muramate 6-phosphate + H2O = N-acetyl-D-glucosamine 6-phosphate + (R)-lactate [RHEA:26410]
